Riboflavin metabolism - Candidatus Kinetoplastidibacterium desouzai
KEGG pathway kde00740
Organism: Candidatus Kinetoplastidibacterium desouzai (Prokaryotes > Bacteria > Betaproteobacteria > Kinetoplastidibacterium)
Genes are placed on KEGG's reference pathway by orthology. The organism may not use every step.
Class: Metabolism > Metabolism of cofactors and vitamins

Riboflavin biosynthesis, plants and bacteria, GTP => riboflavin/FMN/FAD (module M00125, partly present)
1. GTP => 2,5-Diamino-6-(5-phospho-D-ribosylamino)pyrimidin-4(3H)-one. GTP + 4 H2O <=> Formate + 2,5-Diamino-6-(5-phospho-D-ribosylamino)pyrimidin-4(3H)-one + 2 Orthophosphate (R00425, EC 3.5.4.25). Catalysed by 3,4-dihydroxy 2-butanone 4-phosphate synthase / GTP cyclohydrolase II: CDSE_0515.
2. 2,5-Diamino-6-(5-phospho-D-ribosylamino)pyrimidin-4(3H)-one => 5-Amino-6-(5'-phosphoribosylamino)uracil. 2,5-Diamino-6-(5-phospho-D-ribosylamino)pyrimidin-4(3H)-one + H2O <=> 5-Amino-6-(5'-phosphoribosylamino)uracil + Ammonia (R03459, EC 3.5.4.26). Catalysed by diaminohydroxyphosphoribosylaminopyrimidine deaminase / 5-amino-6-(5-phosphoribosylamino)uracil reductase: CDSE_0026.
3. 5-Amino-6-(5'-phosphoribosylamino)uracil => 5-Amino-6-(5'-phospho-D-ribitylamino)uracil. 5-Amino-6-(5'-phospho-D-ribitylamino)uracil + NADP+ <=> 5-Amino-6-(5'-phosphoribosylamino)uracil + NADPH + H+ (R03458, EC 1.1.1.193). Catalysed by diaminohydroxyphosphoribosylaminopyrimidine deaminase / 5-amino-6-(5-phosphoribosylamino)uracil reductase: CDSE_0026.
4. 5-Amino-6-(5'-phospho-D-ribitylamino)uracil => 5-Amino-6-(1-D-ribitylamino)uracil. Reaction R07280. No gene is listed for this step.
5. New starting compound: D-Ribulose 5-phosphate => L-3,4-Dihydroxybutan-2-one 4-phosphate. D-Ribulose 5-phosphate <=> L-3,4-Dihydroxybutan-2-one 4-phosphate + Formate (R07281, EC 4.1.99.12). Catalysed by 3,4-dihydroxy 2-butanone 4-phosphate synthase / GTP cyclohydrolase II: CDSE_0515.
6. 5-Amino-6-(1-D-ribitylamino)uracil + L-3,4-Dihydroxybutan-2-one 4-phosphate => 6,7-Dimethyl-8-(D-ribityl)lumazine. 5-Amino-6-(1-D-ribitylamino)uracil + L-3,4-Dihydroxybutan-2-one 4-phosphate <=> 6,7-Dimethyl-8-(D-ribityl)lumazine + 2 H2O + Orthophosphate (R04457, EC 2.5.1.78). Catalysed by 6,7-dimethyl-8-ribityllumazine synthase: CDSE_0516.
7. 6,7-Dimethyl-8-(D-ribityl)lumazine => Riboflavin. 2 6,7-Dimethyl-8-(D-ribityl)lumazine <=> Riboflavin + 5-Amino-6-(1-D-ribitylamino)uracil (R00066, EC 2.5.1.9). Catalysed by riboflavin synthase: CDSE_0024.
8. Riboflavin => FMN. ATP + Riboflavin <=> ADP + FMN (R00549, EC 2.7.1.26). Catalysed by riboflavin kinase / FMN adenylyltransferase: CDSE_0471.
9. FMN => FAD. ATP + FMN <=> Diphosphate + FAD (R00161, EC 2.7.7.2). Catalysed by riboflavin kinase / FMN adenylyltransferase: CDSE_0471.
